Organism: Glycomyces terrestris. Proteins placed by automatic annotation (unreviewed entries).

Sub-pathway: carbamoyl phosphate from L-arginine
Step 1 of 2: arginine deiminase (EC 3.5.3.6). Genes: arcA (EIW28_13100, A0A426UYH2), arcA (EIW28_13575, A0A426UYQ8)
  L-arginine + H2O = L-citrulline + NH4(+) [RHEA:19597]

Pathway: L-arginine degradation via ADI pathway (amino-acid degradation) in Glycomyces terrestris.
